Non-homologous end-joining - Xanthobacter dioxanivorans
KEGG pathway xdi03450
Organism: Xanthobacter dioxanivorans (Prokaryotes > Bacteria > Alphaproteobacteria > Xanthobacter)
Projected from a reference pathway through KEGG orthologs, so not all of it need apply to this organism.
Class: Genetic Information Processing > Replication and repair

Genes
* EZH22_17620: Ku protein [K10979]
* EZH22_17670: Ku protein [K10979]
* ligD (EZH22_17665): DNA ligase D [K01971; EC 6.5.1.1]
